Organism: Fasciola hepatica. Proteins placed by automatic annotation (unreviewed entries).

Member: 3-hydroxyisobutyrate dehydrogenase (EC 1.1.1.31). Genes: D915_002753 (A0A4E0S1F8)
  3-hydroxy-2-methylpropanoate + NAD(+) = 2-methyl-3-oxopropanoate + NADH + H(+) [RHEA:17681]
Member: 3-hydroxyisobutyryl-CoA hydrolase (EC 3.1.2.4). Genes: D915_000386 (A0A4E0RP27)
  3-hydroxy-2-methylpropanoyl-CoA + H2O = 3-hydroxy-2-methylpropanoate + CoA + H(+) [RHEA:20888]

Pathway: L-valine degradation (amino-acid degradation) in Fasciola hepatica.
